Glycerophospholipid metabolism in Saccharomyces cerevisiae S288C (part 7 of 11)
Subsystem of ecModel (Yeast-Species-GEMs, ec_Saccharomyces_cerevisiae_GEM), a genome-scale metabolic model of Saccharomyces cerevisiae S288C. It holds 1191 reactions and 42 genes.

773. MLCL (1-18:1, 2-16:1, 4-16:1):PC (1-16:1, 2-18:1) acyltransferase, mitochondrial membrane (No1) (r_2769No1)
   monolysocardiolipin (1-18:1, 2-16:1, 4-16:1) [mitochondrial membrane] + phosphatidylcholine (1-16:1, 2-18:1) [mitochondrial membrane] + 8.2305e-06 prot_Q06510 [cytoplasm] -> cardiolipin (1-18:1, 2-16:1, 3-18:1, 4-16:1) [mitochondrial membrane] + 1-acylglycerophosphocholine (16:1) [mitochondrial membrane]
   Genes: TAZ1

774. MLCL (1-18:1, 2-16:1, 4-16:1):PC (1-16:1, 2-18:1) acyltransferase, mitochondrial membrane (reversible) (No1) (r_2769_REVNo1)
   cardiolipin (1-18:1, 2-16:1, 3-18:1, 4-16:1) [mitochondrial membrane] + 1-acylglycerophosphocholine (16:1) [mitochondrial membrane] + 8.2305e-06 prot_Q06510 [cytoplasm] -> monolysocardiolipin (1-18:1, 2-16:1, 4-16:1) [mitochondrial membrane] + phosphatidylcholine (1-16:1, 2-18:1) [mitochondrial membrane]
   Genes: TAZ1

775. MLCL (1-18:1, 2-16:1, 4-16:1):PC (1-18:0, 2-18:1) acyltransferase, mitochondrial membrane (No1) (r_2770No1)
   monolysocardiolipin (1-18:1, 2-16:1, 4-16:1) [mitochondrial membrane] + phosphatidylcholine (1-18:0, 2-18:1) [mitochondrial membrane] + 8.2305e-06 prot_Q06510 [cytoplasm] -> cardiolipin (1-18:1, 2-16:1, 3-18:1, 4-16:1) [mitochondrial membrane] + 1-acylglycerophosphocholine (18:0) [mitochondrial membrane]
   Genes: TAZ1

776. MLCL (1-18:1, 2-16:1, 4-16:1):PC (1-18:0, 2-18:1) acyltransferase, mitochondrial membrane (reversible) (No1) (r_2770_REVNo1)
   cardiolipin (1-18:1, 2-16:1, 3-18:1, 4-16:1) [mitochondrial membrane] + 1-acylglycerophosphocholine (18:0) [mitochondrial membrane] + 8.2305e-06 prot_Q06510 [cytoplasm] -> monolysocardiolipin (1-18:1, 2-16:1, 4-16:1) [mitochondrial membrane] + phosphatidylcholine (1-18:0, 2-18:1) [mitochondrial membrane]
   Genes: TAZ1

777. MLCL (1-18:1, 2-16:1, 4-16:1):PC (1-18:1, 2-18:1) acyltransferase, mitochondrial membrane (No1) (r_2771No1)
   monolysocardiolipin (1-18:1, 2-16:1, 4-16:1) [mitochondrial membrane] + phosphatidylcholine (1-18:1, 2-18:1) [mitochondrial membrane] + 8.2305e-06 prot_Q06510 [cytoplasm] -> cardiolipin (1-18:1, 2-16:1, 3-18:1, 4-16:1) [mitochondrial membrane] + 1-acylglycerophosphocholine (18:1) [mitochondrial membrane]
   Genes: TAZ1

778. MLCL (1-18:1, 2-16:1, 4-16:1):PC (1-18:1, 2-18:1) acyltransferase, mitochondrial membrane (reversible) (No1) (r_2771_REVNo1)
   cardiolipin (1-18:1, 2-16:1, 3-18:1, 4-16:1) [mitochondrial membrane] + 1-acylglycerophosphocholine (18:1) [mitochondrial membrane] + 8.2305e-06 prot_Q06510 [cytoplasm] -> monolysocardiolipin (1-18:1, 2-16:1, 4-16:1) [mitochondrial membrane] + phosphatidylcholine (1-18:1, 2-18:1) [mitochondrial membrane]
   Genes: TAZ1

779. MLCL (2-16:1, 3-18:0, 4-16:1):PC (1-18:1, 2-18:1) acyltransferase, mitochondrial membrane (No1) (r_2643No1)
   monolysocardiolipin (2-16:1, 3-18:0, 4-16:1) [mitochondrial membrane] + phosphatidylcholine (1-18:1, 2-18:1) [mitochondrial membrane] + 8.2305e-06 prot_Q06510 [cytoplasm] -> cardiolipin (1-18:1, 2-16:1, 3-18:0, 4-16:1) [mitochondrial membrane] + 1-acylglycerophosphocholine (18:1) [mitochondrial membrane]
   Genes: TAZ1

780. CL (1-18:1, 2-16:1, 3-18:0, 4-16:1) phospholipase (3-position), mitochondrial membrane (No1) (r_2612No1)
   H2O [mitochondrial membrane] + cardiolipin (1-18:1, 2-16:1, 3-18:0, 4-16:1) [mitochondrial membrane] + 1.7253e-06 prot_P53264 [cytoplasm] -> H+ [mitochondrial membrane] + stearate [mitochondrial membrane] + monolysocardiolipin (1-18:1, 2-16:1, 4-16:1) [mitochondrial membrane]
   Genes: CLD1

781. MLCL (2-16:1, 3-18:0, 4-16:1):PC (1-16:0, 2-18:1) acyltransferase, mitochondrial membrane (reversible) (No1) (r_2640_REVNo1)
   cardiolipin (1-18:1, 2-16:1, 3-18:0, 4-16:1) [mitochondrial membrane] + 1-acylglycerophosphocholine (16:0) [mitochondrial membrane] + 8.2305e-06 prot_Q06510 [cytoplasm] -> monolysocardiolipin (2-16:1, 3-18:0, 4-16:1) [mitochondrial membrane] + phosphatidylcholine (1-16:0, 2-18:1) [mitochondrial membrane]
   Genes: TAZ1

782. MLCL (2-16:1, 3-18:0, 4-16:1):PC (1-16:0, 2-16:1) acyltransferase, mitochondrial membrane (No1) (r_2636No1)
   monolysocardiolipin (2-16:1, 3-18:0, 4-16:1) [mitochondrial membrane] + phosphatidylcholine (1-16:0, 2-16:1) [mitochondrial membrane] + 8.2305e-06 prot_Q06510 [cytoplasm] -> cardiolipin (1-16:1, 2-16:1, 3-18:0, 4-16:1) [mitochondrial membrane] + 1-acylglycerophosphocholine (16:0) [mitochondrial membrane]
   Genes: TAZ1

783. CL (1-16:1, 2-16:1, 3-18:0, 4-16:1) phospholipase (3-position), mitochondrial membrane (No1) (r_2606No1)
   H2O [mitochondrial membrane] + cardiolipin (1-16:1, 2-16:1, 3-18:0, 4-16:1) [mitochondrial membrane] + 1.7253e-06 prot_P53264 [cytoplasm] -> H+ [mitochondrial membrane] + stearate [mitochondrial membrane] + monolysocardiolipin (1-16:1, 2-16:1, 4-16:1) [mitochondrial membrane]
   Genes: CLD1

784. MLCL (2-16:1, 3-18:0, 4-16:1):PC (1-16:0, 2-16:1) acyltransferase, mitochondrial membrane (reversible) (No1) (r_2636_REVNo1)
   cardiolipin (1-16:1, 2-16:1, 3-18:0, 4-16:1) [mitochondrial membrane] + 1-acylglycerophosphocholine (16:0) [mitochondrial membrane] + 8.2305e-06 prot_Q06510 [cytoplasm] -> monolysocardiolipin (2-16:1, 3-18:0, 4-16:1) [mitochondrial membrane] + phosphatidylcholine (1-16:0, 2-16:1) [mitochondrial membrane]
   Genes: TAZ1

785. MLCL (2-16:1, 3-18:0, 4-16:1):PC (1-16:1, 2-16:1) acyltransferase, mitochondrial membrane (No1) (r_2637No1)
   monolysocardiolipin (2-16:1, 3-18:0, 4-16:1) [mitochondrial membrane] + phosphatidylcholine (1-16:1, 2-16:1) [mitochondrial membrane] + 8.2305e-06 prot_Q06510 [cytoplasm] -> cardiolipin (1-16:1, 2-16:1, 3-18:0, 4-16:1) [mitochondrial membrane] + 1-acylglycerophosphocholine (16:1) [mitochondrial membrane]
   Genes: TAZ1

786. MLCL (2-16:1, 3-18:0, 4-16:1):PC (1-16:1, 2-16:1) acyltransferase, mitochondrial membrane (reversible) (No1) (r_2637_REVNo1)
   cardiolipin (1-16:1, 2-16:1, 3-18:0, 4-16:1) [mitochondrial membrane] + 1-acylglycerophosphocholine (16:1) [mitochondrial membrane] + 8.2305e-06 prot_Q06510 [cytoplasm] -> monolysocardiolipin (2-16:1, 3-18:0, 4-16:1) [mitochondrial membrane] + phosphatidylcholine (1-16:1, 2-16:1) [mitochondrial membrane]
   Genes: TAZ1

787. MLCL (2-16:1, 3-18:0, 4-16:1):PC (1-18:0, 2-16:1) acyltransferase, mitochondrial membrane (No1) (r_2638No1)
   monolysocardiolipin (2-16:1, 3-18:0, 4-16:1) [mitochondrial membrane] + phosphatidylcholine (1-18:0, 2-16:1) [mitochondrial membrane] + 8.2305e-06 prot_Q06510 [cytoplasm] -> cardiolipin (1-16:1, 2-16:1, 3-18:0, 4-16:1) [mitochondrial membrane] + 1-acylglycerophosphocholine (18:0) [mitochondrial membrane]
   Genes: TAZ1

788. MLCL (2-16:1, 3-18:0, 4-16:1):PC (1-18:0, 2-16:1) acyltransferase, mitochondrial membrane (reversible) (No1) (r_2638_REVNo1)
   cardiolipin (1-16:1, 2-16:1, 3-18:0, 4-16:1) [mitochondrial membrane] + 1-acylglycerophosphocholine (18:0) [mitochondrial membrane] + 8.2305e-06 prot_Q06510 [cytoplasm] -> monolysocardiolipin (2-16:1, 3-18:0, 4-16:1) [mitochondrial membrane] + phosphatidylcholine (1-18:0, 2-16:1) [mitochondrial membrane]
   Genes: TAZ1

789. MLCL (2-16:1, 3-18:0, 4-16:1):PC (1-18:1, 2-16:1) acyltransferase, mitochondrial membrane (No1) (r_2639No1)
   monolysocardiolipin (2-16:1, 3-18:0, 4-16:1) [mitochondrial membrane] + phosphatidylcholine (1-18:1, 2-16:1) [mitochondrial membrane] + 8.2305e-06 prot_Q06510 [cytoplasm] -> cardiolipin (1-16:1, 2-16:1, 3-18:0, 4-16:1) [mitochondrial membrane] + 1-acylglycerophosphocholine (18:1) [mitochondrial membrane]
   Genes: TAZ1

790. MLCL (2-16:1, 3-18:0, 4-16:1):PC (1-18:1, 2-16:1) acyltransferase, mitochondrial membrane (reversible) (No1) (r_2639_REVNo1)
   cardiolipin (1-16:1, 2-16:1, 3-18:0, 4-16:1) [mitochondrial membrane] + 1-acylglycerophosphocholine (18:1) [mitochondrial membrane] + 8.2305e-06 prot_Q06510 [cytoplasm] -> monolysocardiolipin (2-16:1, 3-18:0, 4-16:1) [mitochondrial membrane] + phosphatidylcholine (1-18:1, 2-16:1) [mitochondrial membrane]
   Genes: TAZ1

791. MLCL (2-16:1, 3-18:0, 4-16:1):PC (1-16:0, 2-18:1) acyltransferase, mitochondrial membrane (No1) (r_2640No1)
   monolysocardiolipin (2-16:1, 3-18:0, 4-16:1) [mitochondrial membrane] + phosphatidylcholine (1-16:0, 2-18:1) [mitochondrial membrane] + 8.2305e-06 prot_Q06510 [cytoplasm] -> cardiolipin (1-18:1, 2-16:1, 3-18:0, 4-16:1) [mitochondrial membrane] + 1-acylglycerophosphocholine (16:0) [mitochondrial membrane]
   Genes: TAZ1

792. MLCL (2-16:1, 3-18:0, 4-16:1):PC (1-16:1, 2-18:1) acyltransferase, mitochondrial membrane (reversible) (No1) (r_2641_REVNo1)
   cardiolipin (1-18:1, 2-16:1, 3-18:0, 4-16:1) [mitochondrial membrane] + 1-acylglycerophosphocholine (16:1) [mitochondrial membrane] + 8.2305e-06 prot_Q06510 [cytoplasm] -> monolysocardiolipin (2-16:1, 3-18:0, 4-16:1) [mitochondrial membrane] + phosphatidylcholine (1-16:1, 2-18:1) [mitochondrial membrane]
   Genes: TAZ1

793. MLCL (2-16:1, 3-18:0, 4-16:1):PC (1-16:1, 2-18:1) acyltransferase, mitochondrial membrane (No1) (r_2641No1)
   monolysocardiolipin (2-16:1, 3-18:0, 4-16:1) [mitochondrial membrane] + phosphatidylcholine (1-16:1, 2-18:1) [mitochondrial membrane] + 8.2305e-06 prot_Q06510 [cytoplasm] -> cardiolipin (1-18:1, 2-16:1, 3-18:0, 4-16:1) [mitochondrial membrane] + 1-acylglycerophosphocholine (16:1) [mitochondrial membrane]
   Genes: TAZ1

794. MLCL (2-16:1, 3-18:0, 4-16:1):PC (1-18:0, 2-18:1) acyltransferase, mitochondrial membrane (reversible) (No1) (r_2642_REVNo1)
   cardiolipin (1-18:1, 2-16:1, 3-18:0, 4-16:1) [mitochondrial membrane] + 1-acylglycerophosphocholine (18:0) [mitochondrial membrane] + 8.2305e-06 prot_Q06510 [cytoplasm] -> monolysocardiolipin (2-16:1, 3-18:0, 4-16:1) [mitochondrial membrane] + phosphatidylcholine (1-18:0, 2-18:1) [mitochondrial membrane]
   Genes: TAZ1

795. MLCL (2-16:1, 3-18:0, 4-16:1):PC (1-18:0, 2-18:1) acyltransferase, mitochondrial membrane (No1) (r_2642No1)
   monolysocardiolipin (2-16:1, 3-18:0, 4-16:1) [mitochondrial membrane] + phosphatidylcholine (1-18:0, 2-18:1) [mitochondrial membrane] + 8.2305e-06 prot_Q06510 [cytoplasm] -> cardiolipin (1-18:1, 2-16:1, 3-18:0, 4-16:1) [mitochondrial membrane] + 1-acylglycerophosphocholine (18:0) [mitochondrial membrane]
   Genes: TAZ1

796. MLCL (2-16:1, 3-18:0, 4-16:1):PC (1-18:1, 2-18:1) acyltransferase, mitochondrial membrane (reversible) (No1) (r_2643_REVNo1)
   cardiolipin (1-18:1, 2-16:1, 3-18:0, 4-16:1) [mitochondrial membrane] + 1-acylglycerophosphocholine (18:1) [mitochondrial membrane] + 8.2305e-06 prot_Q06510 [cytoplasm] -> monolysocardiolipin (2-16:1, 3-18:0, 4-16:1) [mitochondrial membrane] + phosphatidylcholine (1-18:1, 2-18:1) [mitochondrial membrane]
   Genes: TAZ1

797. MLCL (2-16:1, 3-16:0, 4-18:1):PC (1-18:1, 2-18:1) acyltransferase, mitochondrial membrane (No1) (r_2659No1)
   monolysocardiolipin (2-16:1, 3-16:0, 4-18:1) [mitochondrial membrane] + phosphatidylcholine (1-18:1, 2-18:1) [mitochondrial membrane] + 8.2305e-06 prot_Q06510 [cytoplasm] -> cardiolipin (1-18:1, 2-16:1, 3-16:0, 4-18:1) [mitochondrial membrane] + 1-acylglycerophosphocholine (18:1) [mitochondrial membrane]
   Genes: TAZ1

798. CL (1-18:1, 2-16:1, 3-16:0, 4-18:1) phospholipase (3-position), mitochondrial membrane (No1) (r_2613No1)
   H2O [mitochondrial membrane] + cardiolipin (1-18:1, 2-16:1, 3-16:0, 4-18:1) [mitochondrial membrane] + 1.7253e-06 prot_P53264 [cytoplasm] -> H+ [mitochondrial membrane] + palmitate [mitochondrial membrane] + monolysocardiolipin (1-18:1, 2-16:1, 4-18:1) [mitochondrial membrane]
   Genes: CLD1

799. MLCL (1-18:1, 2-16:1, 4-18:1):PC (1-16:0, 2-16:1) acyltransferase, mitochondrial membrane (No1) (r_2772No1)
   monolysocardiolipin (1-18:1, 2-16:1, 4-18:1) [mitochondrial membrane] + phosphatidylcholine (1-16:0, 2-16:1) [mitochondrial membrane] + 8.2305e-06 prot_Q06510 [cytoplasm] -> cardiolipin (1-18:1, 2-16:1, 3-16:1, 4-18:1) [mitochondrial membrane] + 1-acylglycerophosphocholine (16:0) [mitochondrial membrane]
   Genes: TAZ1

800. MLCL (2-16:1, 3-16:1, 4-18:1):PC (1-16:0, 2-18:1) acyltransferase, mitochondrial membrane (reversible) (No1) (r_2664_REVNo1)
   cardiolipin (1-18:1, 2-16:1, 3-16:1, 4-18:1) [mitochondrial membrane] + 1-acylglycerophosphocholine (16:0) [mitochondrial membrane] + 8.2305e-06 prot_Q06510 [cytoplasm] -> monolysocardiolipin (2-16:1, 3-16:1, 4-18:1) [mitochondrial membrane] + phosphatidylcholine (1-16:0, 2-18:1) [mitochondrial membrane]
   Genes: TAZ1

801. MLCL (2-16:1, 3-16:1, 4-18:1):PC (1-16:0, 2-16:1) acyltransferase, mitochondrial membrane (No1) (r_2660No1)
   monolysocardiolipin (2-16:1, 3-16:1, 4-18:1) [mitochondrial membrane] + phosphatidylcholine (1-16:0, 2-16:1) [mitochondrial membrane] + 8.2305e-06 prot_Q06510 [cytoplasm] -> cardiolipin (1-16:1, 2-16:1, 3-16:1, 4-18:1) [mitochondrial membrane] + 1-acylglycerophosphocholine (16:0) [mitochondrial membrane]
   Genes: TAZ1

802. MLCL (2-16:1, 3-16:1, 4-18:1):PC (1-16:0, 2-16:1) acyltransferase, mitochondrial membrane (reversible) (No1) (r_2660_REVNo1)
   cardiolipin (1-16:1, 2-16:1, 3-16:1, 4-18:1) [mitochondrial membrane] + 1-acylglycerophosphocholine (16:0) [mitochondrial membrane] + 8.2305e-06 prot_Q06510 [cytoplasm] -> monolysocardiolipin (2-16:1, 3-16:1, 4-18:1) [mitochondrial membrane] + phosphatidylcholine (1-16:0, 2-16:1) [mitochondrial membrane]
   Genes: TAZ1

803. MLCL (2-16:1, 3-16:1, 4-18:1):PC (1-16:1, 2-16:1) acyltransferase, mitochondrial membrane (No1) (r_2661No1)
   monolysocardiolipin (2-16:1, 3-16:1, 4-18:1) [mitochondrial membrane] + phosphatidylcholine (1-16:1, 2-16:1) [mitochondrial membrane] + 8.2305e-06 prot_Q06510 [cytoplasm] -> cardiolipin (1-16:1, 2-16:1, 3-16:1, 4-18:1) [mitochondrial membrane] + 1-acylglycerophosphocholine (16:1) [mitochondrial membrane]
   Genes: TAZ1

804. MLCL (2-16:1, 3-16:1, 4-18:1):PC (1-16:1, 2-16:1) acyltransferase, mitochondrial membrane (reversible) (No1) (r_2661_REVNo1)
   cardiolipin (1-16:1, 2-16:1, 3-16:1, 4-18:1) [mitochondrial membrane] + 1-acylglycerophosphocholine (16:1) [mitochondrial membrane] + 8.2305e-06 prot_Q06510 [cytoplasm] -> monolysocardiolipin (2-16:1, 3-16:1, 4-18:1) [mitochondrial membrane] + phosphatidylcholine (1-16:1, 2-16:1) [mitochondrial membrane]
   Genes: TAZ1

805. MLCL (2-16:1, 3-16:1, 4-18:1):PC (1-18:0, 2-16:1) acyltransferase, mitochondrial membrane (No1) (r_2662No1)
   monolysocardiolipin (2-16:1, 3-16:1, 4-18:1) [mitochondrial membrane] + phosphatidylcholine (1-18:0, 2-16:1) [mitochondrial membrane] + 8.2305e-06 prot_Q06510 [cytoplasm] -> cardiolipin (1-16:1, 2-16:1, 3-16:1, 4-18:1) [mitochondrial membrane] + 1-acylglycerophosphocholine (18:0) [mitochondrial membrane]
   Genes: TAZ1

806. MLCL (2-16:1, 3-16:1, 4-18:1):PC (1-18:0, 2-16:1) acyltransferase, mitochondrial membrane (reversible) (No1) (r_2662_REVNo1)
   cardiolipin (1-16:1, 2-16:1, 3-16:1, 4-18:1) [mitochondrial membrane] + 1-acylglycerophosphocholine (18:0) [mitochondrial membrane] + 8.2305e-06 prot_Q06510 [cytoplasm] -> monolysocardiolipin (2-16:1, 3-16:1, 4-18:1) [mitochondrial membrane] + phosphatidylcholine (1-18:0, 2-16:1) [mitochondrial membrane]
   Genes: TAZ1

807. MLCL (2-16:1, 3-16:1, 4-18:1):PC (1-18:1, 2-16:1) acyltransferase, mitochondrial membrane (No1) (r_2663No1)
   monolysocardiolipin (2-16:1, 3-16:1, 4-18:1) [mitochondrial membrane] + phosphatidylcholine (1-18:1, 2-16:1) [mitochondrial membrane] + 8.2305e-06 prot_Q06510 [cytoplasm] -> cardiolipin (1-16:1, 2-16:1, 3-16:1, 4-18:1) [mitochondrial membrane] + 1-acylglycerophosphocholine (18:1) [mitochondrial membrane]
   Genes: TAZ1

808. MLCL (2-16:1, 3-16:1, 4-18:1):PC (1-18:1, 2-16:1) acyltransferase, mitochondrial membrane (reversible) (No1) (r_2663_REVNo1)
   cardiolipin (1-16:1, 2-16:1, 3-16:1, 4-18:1) [mitochondrial membrane] + 1-acylglycerophosphocholine (18:1) [mitochondrial membrane] + 8.2305e-06 prot_Q06510 [cytoplasm] -> monolysocardiolipin (2-16:1, 3-16:1, 4-18:1) [mitochondrial membrane] + phosphatidylcholine (1-18:1, 2-16:1) [mitochondrial membrane]
   Genes: TAZ1

809. MLCL (2-16:1, 3-16:1, 4-18:1):PC (1-16:0, 2-18:1) acyltransferase, mitochondrial membrane (No1) (r_2664No1)
   monolysocardiolipin (2-16:1, 3-16:1, 4-18:1) [mitochondrial membrane] + phosphatidylcholine (1-16:0, 2-18:1) [mitochondrial membrane] + 8.2305e-06 prot_Q06510 [cytoplasm] -> cardiolipin (1-18:1, 2-16:1, 3-16:1, 4-18:1) [mitochondrial membrane] + 1-acylglycerophosphocholine (16:0) [mitochondrial membrane]
   Genes: TAZ1

810. MLCL (2-16:1, 3-16:1, 4-18:1):PC (1-16:1, 2-18:1) acyltransferase, mitochondrial membrane (reversible) (No1) (r_2665_REVNo1)
   cardiolipin (1-18:1, 2-16:1, 3-16:1, 4-18:1) [mitochondrial membrane] + 1-acylglycerophosphocholine (16:1) [mitochondrial membrane] + 8.2305e-06 prot_Q06510 [cytoplasm] -> monolysocardiolipin (2-16:1, 3-16:1, 4-18:1) [mitochondrial membrane] + phosphatidylcholine (1-16:1, 2-18:1) [mitochondrial membrane]
   Genes: TAZ1

811. MLCL (2-16:1, 3-16:1, 4-18:1):PC (1-16:1, 2-18:1) acyltransferase, mitochondrial membrane (No1) (r_2665No1)
   monolysocardiolipin (2-16:1, 3-16:1, 4-18:1) [mitochondrial membrane] + phosphatidylcholine (1-16:1, 2-18:1) [mitochondrial membrane] + 8.2305e-06 prot_Q06510 [cytoplasm] -> cardiolipin (1-18:1, 2-16:1, 3-16:1, 4-18:1) [mitochondrial membrane] + 1-acylglycerophosphocholine (16:1) [mitochondrial membrane]
   Genes: TAZ1

812. MLCL (2-16:1, 3-16:1, 4-18:1):PC (1-18:0, 2-18:1) acyltransferase, mitochondrial membrane (reversible) (No1) (r_2666_REVNo1)
   cardiolipin (1-18:1, 2-16:1, 3-16:1, 4-18:1) [mitochondrial membrane] + 1-acylglycerophosphocholine (18:0) [mitochondrial membrane] + 8.2305e-06 prot_Q06510 [cytoplasm] -> monolysocardiolipin (2-16:1, 3-16:1, 4-18:1) [mitochondrial membrane] + phosphatidylcholine (1-18:0, 2-18:1) [mitochondrial membrane]
   Genes: TAZ1

813. MLCL (2-16:1, 3-16:1, 4-18:1):PC (1-18:0, 2-18:1) acyltransferase, mitochondrial membrane (No1) (r_2666No1)
   monolysocardiolipin (2-16:1, 3-16:1, 4-18:1) [mitochondrial membrane] + phosphatidylcholine (1-18:0, 2-18:1) [mitochondrial membrane] + 8.2305e-06 prot_Q06510 [cytoplasm] -> cardiolipin (1-18:1, 2-16:1, 3-16:1, 4-18:1) [mitochondrial membrane] + 1-acylglycerophosphocholine (18:0) [mitochondrial membrane]
   Genes: TAZ1

814. MLCL (2-16:1, 3-16:1, 4-18:1):PC (1-18:1, 2-18:1) acyltransferase, mitochondrial membrane (reversible) (No1) (r_2667_REVNo1)
   cardiolipin (1-18:1, 2-16:1, 3-16:1, 4-18:1) [mitochondrial membrane] + 1-acylglycerophosphocholine (18:1) [mitochondrial membrane] + 8.2305e-06 prot_Q06510 [cytoplasm] -> monolysocardiolipin (2-16:1, 3-16:1, 4-18:1) [mitochondrial membrane] + phosphatidylcholine (1-18:1, 2-18:1) [mitochondrial membrane]
   Genes: TAZ1

815. MLCL (2-16:1, 3-16:1, 4-18:1):PC (1-18:1, 2-18:1) acyltransferase, mitochondrial membrane (No1) (r_2667No1)
   monolysocardiolipin (2-16:1, 3-16:1, 4-18:1) [mitochondrial membrane] + phosphatidylcholine (1-18:1, 2-18:1) [mitochondrial membrane] + 8.2305e-06 prot_Q06510 [cytoplasm] -> cardiolipin (1-18:1, 2-16:1, 3-16:1, 4-18:1) [mitochondrial membrane] + 1-acylglycerophosphocholine (18:1) [mitochondrial membrane]
   Genes: TAZ1

816. MLCL (1-18:1, 2-16:1, 4-18:1):PC (1-16:0, 2-16:1) acyltransferase, mitochondrial membrane (reversible) (No1) (r_2772_REVNo1)
   cardiolipin (1-18:1, 2-16:1, 3-16:1, 4-18:1) [mitochondrial membrane] + 1-acylglycerophosphocholine (16:0) [mitochondrial membrane] + 8.2305e-06 prot_Q06510 [cytoplasm] -> monolysocardiolipin (1-18:1, 2-16:1, 4-18:1) [mitochondrial membrane] + phosphatidylcholine (1-16:0, 2-16:1) [mitochondrial membrane]
   Genes: TAZ1

817. MLCL (1-18:1, 2-16:1, 4-18:1):PC (1-16:1, 2-16:1) acyltransferase, mitochondrial membrane (No1) (r_2773No1)
   monolysocardiolipin (1-18:1, 2-16:1, 4-18:1) [mitochondrial membrane] + phosphatidylcholine (1-16:1, 2-16:1) [mitochondrial membrane] + 8.2305e-06 prot_Q06510 [cytoplasm] -> cardiolipin (1-18:1, 2-16:1, 3-16:1, 4-18:1) [mitochondrial membrane] + 1-acylglycerophosphocholine (16:1) [mitochondrial membrane]
   Genes: TAZ1

818. MLCL (1-18:1, 2-16:1, 4-18:1):PC (1-16:1, 2-16:1) acyltransferase, mitochondrial membrane (reversible) (No1) (r_2773_REVNo1)
   cardiolipin (1-18:1, 2-16:1, 3-16:1, 4-18:1) [mitochondrial membrane] + 1-acylglycerophosphocholine (16:1) [mitochondrial membrane] + 8.2305e-06 prot_Q06510 [cytoplasm] -> monolysocardiolipin (1-18:1, 2-16:1, 4-18:1) [mitochondrial membrane] + phosphatidylcholine (1-16:1, 2-16:1) [mitochondrial membrane]
   Genes: TAZ1

819. MLCL (1-18:1, 2-16:1, 4-18:1):PC (1-18:0, 2-16:1) acyltransferase, mitochondrial membrane (No1) (r_2774No1)
   monolysocardiolipin (1-18:1, 2-16:1, 4-18:1) [mitochondrial membrane] + phosphatidylcholine (1-18:0, 2-16:1) [mitochondrial membrane] + 8.2305e-06 prot_Q06510 [cytoplasm] -> cardiolipin (1-18:1, 2-16:1, 3-16:1, 4-18:1) [mitochondrial membrane] + 1-acylglycerophosphocholine (18:0) [mitochondrial membrane]
   Genes: TAZ1

820. MLCL (1-18:1, 2-16:1, 4-18:1):PC (1-18:0, 2-16:1) acyltransferase, mitochondrial membrane (reversible) (No1) (r_2774_REVNo1)
   cardiolipin (1-18:1, 2-16:1, 3-16:1, 4-18:1) [mitochondrial membrane] + 1-acylglycerophosphocholine (18:0) [mitochondrial membrane] + 8.2305e-06 prot_Q06510 [cytoplasm] -> monolysocardiolipin (1-18:1, 2-16:1, 4-18:1) [mitochondrial membrane] + phosphatidylcholine (1-18:0, 2-16:1) [mitochondrial membrane]
   Genes: TAZ1

821. MLCL (1-18:1, 2-16:1, 4-18:1):PC (1-18:1, 2-16:1) acyltransferase, mitochondrial membrane (No1) (r_2775No1)
   monolysocardiolipin (1-18:1, 2-16:1, 4-18:1) [mitochondrial membrane] + phosphatidylcholine (1-18:1, 2-16:1) [mitochondrial membrane] + 8.2305e-06 prot_Q06510 [cytoplasm] -> cardiolipin (1-18:1, 2-16:1, 3-16:1, 4-18:1) [mitochondrial membrane] + 1-acylglycerophosphocholine (18:1) [mitochondrial membrane]
   Genes: TAZ1

822. MLCL (1-18:1, 2-16:1, 4-18:1):PC (1-18:1, 2-16:1) acyltransferase, mitochondrial membrane (reversible) (No1) (r_2775_REVNo1)
   cardiolipin (1-18:1, 2-16:1, 3-16:1, 4-18:1) [mitochondrial membrane] + 1-acylglycerophosphocholine (18:1) [mitochondrial membrane] + 8.2305e-06 prot_Q06510 [cytoplasm] -> monolysocardiolipin (1-18:1, 2-16:1, 4-18:1) [mitochondrial membrane] + phosphatidylcholine (1-18:1, 2-16:1) [mitochondrial membrane]
   Genes: TAZ1

823. MLCL (1-18:1, 2-16:1, 4-18:1):PC (1-16:0, 2-18:1) acyltransferase, mitochondrial membrane (No1) (r_2776No1)
   monolysocardiolipin (1-18:1, 2-16:1, 4-18:1) [mitochondrial membrane] + phosphatidylcholine (1-16:0, 2-18:1) [mitochondrial membrane] + 8.2305e-06 prot_Q06510 [cytoplasm] -> 1-acylglycerophosphocholine (16:0) [mitochondrial membrane] + cardiolipin (1-18:1, 2-16:1, 3-18:1, 4-18:1) [mitochondrial membrane]
   Genes: TAZ1

824. MLCL (2-16:1, 3-16:0, 4-16:1):PC (1-16:0, 2-16:1) acyltransferase, mitochondrial membrane (reversible) (No1) (r_2620_REVNo1)
   cardiolipin (1-16:1, 2-16:1, 3-16:0, 4-16:1) [mitochondrial membrane] + 1-acylglycerophosphocholine (16:0) [mitochondrial membrane] + 8.2305e-06 prot_Q06510 [cytoplasm] -> monolysocardiolipin (2-16:1, 3-16:0, 4-16:1) [mitochondrial membrane] + phosphatidylcholine (1-16:0, 2-16:1) [mitochondrial membrane]
   Genes: TAZ1

825. MLCL (2-16:1, 3-16:0, 4-16:1):PC (1-16:1, 2-16:1) acyltransferase, mitochondrial membrane (No1) (r_2621No1)
   monolysocardiolipin (2-16:1, 3-16:0, 4-16:1) [mitochondrial membrane] + phosphatidylcholine (1-16:1, 2-16:1) [mitochondrial membrane] + 8.2305e-06 prot_Q06510 [cytoplasm] -> cardiolipin (1-16:1, 2-16:1, 3-16:0, 4-16:1) [mitochondrial membrane] + 1-acylglycerophosphocholine (16:1) [mitochondrial membrane]
   Genes: TAZ1

826. MLCL (2-16:1, 3-16:0, 4-16:1):PC (1-16:1, 2-16:1) acyltransferase, mitochondrial membrane (reversible) (No1) (r_2621_REVNo1)
   cardiolipin (1-16:1, 2-16:1, 3-16:0, 4-16:1) [mitochondrial membrane] + 1-acylglycerophosphocholine (16:1) [mitochondrial membrane] + 8.2305e-06 prot_Q06510 [cytoplasm] -> monolysocardiolipin (2-16:1, 3-16:0, 4-16:1) [mitochondrial membrane] + phosphatidylcholine (1-16:1, 2-16:1) [mitochondrial membrane]
   Genes: TAZ1

827. MLCL (2-16:1, 3-16:0, 4-16:1):PC (1-18:0, 2-16:1) acyltransferase, mitochondrial membrane (No1) (r_2622No1)
   monolysocardiolipin (2-16:1, 3-16:0, 4-16:1) [mitochondrial membrane] + phosphatidylcholine (1-18:0, 2-16:1) [mitochondrial membrane] + 8.2305e-06 prot_Q06510 [cytoplasm] -> cardiolipin (1-16:1, 2-16:1, 3-16:0, 4-16:1) [mitochondrial membrane] + 1-acylglycerophosphocholine (18:0) [mitochondrial membrane]
   Genes: TAZ1

828. MLCL (2-16:1, 3-16:0, 4-16:1):PC (1-18:0, 2-16:1) acyltransferase, mitochondrial membrane (reversible) (No1) (r_2622_REVNo1)
   cardiolipin (1-16:1, 2-16:1, 3-16:0, 4-16:1) [mitochondrial membrane] + 1-acylglycerophosphocholine (18:0) [mitochondrial membrane] + 8.2305e-06 prot_Q06510 [cytoplasm] -> monolysocardiolipin (2-16:1, 3-16:0, 4-16:1) [mitochondrial membrane] + phosphatidylcholine (1-18:0, 2-16:1) [mitochondrial membrane]
   Genes: TAZ1

829. MLCL (2-16:1, 3-16:0, 4-16:1):PC (1-18:1, 2-16:1) acyltransferase, mitochondrial membrane (No1) (r_2623No1)
   monolysocardiolipin (2-16:1, 3-16:0, 4-16:1) [mitochondrial membrane] + phosphatidylcholine (1-18:1, 2-16:1) [mitochondrial membrane] + 8.2305e-06 prot_Q06510 [cytoplasm] -> cardiolipin (1-16:1, 2-16:1, 3-16:0, 4-16:1) [mitochondrial membrane] + 1-acylglycerophosphocholine (18:1) [mitochondrial membrane]
   Genes: TAZ1

830. MLCL (2-16:1, 3-16:0, 4-16:1):PC (1-18:1, 2-16:1) acyltransferase, mitochondrial membrane (reversible) (No1) (r_2623_REVNo1)
   cardiolipin (1-16:1, 2-16:1, 3-16:0, 4-16:1) [mitochondrial membrane] + 1-acylglycerophosphocholine (18:1) [mitochondrial membrane] + 8.2305e-06 prot_Q06510 [cytoplasm] -> monolysocardiolipin (2-16:1, 3-16:0, 4-16:1) [mitochondrial membrane] + phosphatidylcholine (1-18:1, 2-16:1) [mitochondrial membrane]
   Genes: TAZ1

831. MLCL (2-16:1, 3-16:0, 4-16:1):PC (1-16:0, 2-18:1) acyltransferase, mitochondrial membrane (No1) (r_2624No1)
   monolysocardiolipin (2-16:1, 3-16:0, 4-16:1) [mitochondrial membrane] + phosphatidylcholine (1-16:0, 2-18:1) [mitochondrial membrane] + 8.2305e-06 prot_Q06510 [cytoplasm] -> cardiolipin (1-18:1, 2-16:1, 3-16:0, 4-16:1) [mitochondrial membrane] + 1-acylglycerophosphocholine (16:0) [mitochondrial membrane]
   Genes: TAZ1

832. MLCL (2-16:1, 3-16:0, 4-16:1):PC (1-16:0, 2-18:1) acyltransferase, mitochondrial membrane (reversible) (No1) (r_2624_REVNo1)
   cardiolipin (1-18:1, 2-16:1, 3-16:0, 4-16:1) [mitochondrial membrane] + 1-acylglycerophosphocholine (16:0) [mitochondrial membrane] + 8.2305e-06 prot_Q06510 [cytoplasm] -> monolysocardiolipin (2-16:1, 3-16:0, 4-16:1) [mitochondrial membrane] + phosphatidylcholine (1-16:0, 2-18:1) [mitochondrial membrane]
   Genes: TAZ1

833. MLCL (2-16:1, 3-16:0, 4-16:1):PC (1-16:1, 2-18:1) acyltransferase, mitochondrial membrane (No1) (r_2625No1)
   monolysocardiolipin (2-16:1, 3-16:0, 4-16:1) [mitochondrial membrane] + phosphatidylcholine (1-16:1, 2-18:1) [mitochondrial membrane] + 8.2305e-06 prot_Q06510 [cytoplasm] -> cardiolipin (1-18:1, 2-16:1, 3-16:0, 4-16:1) [mitochondrial membrane] + 1-acylglycerophosphocholine (16:1) [mitochondrial membrane]
   Genes: TAZ1

834. MLCL (2-16:1, 3-16:0, 4-16:1):PC (1-16:1, 2-18:1) acyltransferase, mitochondrial membrane (reversible) (No1) (r_2625_REVNo1)
   cardiolipin (1-18:1, 2-16:1, 3-16:0, 4-16:1) [mitochondrial membrane] + 1-acylglycerophosphocholine (16:1) [mitochondrial membrane] + 8.2305e-06 prot_Q06510 [cytoplasm] -> monolysocardiolipin (2-16:1, 3-16:0, 4-16:1) [mitochondrial membrane] + phosphatidylcholine (1-16:1, 2-18:1) [mitochondrial membrane]
   Genes: TAZ1

835. MLCL (2-16:1, 3-16:0, 4-16:1):PC (1-18:0, 2-18:1) acyltransferase, mitochondrial membrane (No1) (r_2626No1)
   monolysocardiolipin (2-16:1, 3-16:0, 4-16:1) [mitochondrial membrane] + phosphatidylcholine (1-18:0, 2-18:1) [mitochondrial membrane] + 8.2305e-06 prot_Q06510 [cytoplasm] -> cardiolipin (1-18:1, 2-16:1, 3-16:0, 4-16:1) [mitochondrial membrane] + 1-acylglycerophosphocholine (18:0) [mitochondrial membrane]
   Genes: TAZ1

836. MLCL (2-16:1, 3-16:0, 4-16:1):PC (1-18:0, 2-18:1) acyltransferase, mitochondrial membrane (reversible) (No1) (r_2626_REVNo1)
   cardiolipin (1-18:1, 2-16:1, 3-16:0, 4-16:1) [mitochondrial membrane] + 1-acylglycerophosphocholine (18:0) [mitochondrial membrane] + 8.2305e-06 prot_Q06510 [cytoplasm] -> monolysocardiolipin (2-16:1, 3-16:0, 4-16:1) [mitochondrial membrane] + phosphatidylcholine (1-18:0, 2-18:1) [mitochondrial membrane]
   Genes: TAZ1

837. MLCL (2-16:1, 3-16:0, 4-18:1):PC (1-18:0, 2-18:1) acyltransferase, mitochondrial membrane (No1) (r_2658No1)
   monolysocardiolipin (2-16:1, 3-16:0, 4-18:1) [mitochondrial membrane] + phosphatidylcholine (1-18:0, 2-18:1) [mitochondrial membrane] + 8.2305e-06 prot_Q06510 [cytoplasm] -> cardiolipin (1-18:1, 2-16:1, 3-16:0, 4-18:1) [mitochondrial membrane] + 1-acylglycerophosphocholine (18:0) [mitochondrial membrane]
   Genes: TAZ1

838. MLCL (2-16:1, 3-16:0, 4-18:1):PC (1-16:0, 2-18:1) acyltransferase, mitochondrial membrane (reversible) (No1) (r_2656_REVNo1)
   cardiolipin (1-18:1, 2-16:1, 3-16:0, 4-18:1) [mitochondrial membrane] + 1-acylglycerophosphocholine (16:0) [mitochondrial membrane] + 8.2305e-06 prot_Q06510 [cytoplasm] -> monolysocardiolipin (2-16:1, 3-16:0, 4-18:1) [mitochondrial membrane] + phosphatidylcholine (1-16:0, 2-18:1) [mitochondrial membrane]
   Genes: TAZ1

839. MLCL (2-16:1, 3-16:0, 4-18:1):PC (1-16:0, 2-16:1) acyltransferase, mitochondrial membrane (No1) (r_2652No1)
   monolysocardiolipin (2-16:1, 3-16:0, 4-18:1) [mitochondrial membrane] + phosphatidylcholine (1-16:0, 2-16:1) [mitochondrial membrane] + 8.2305e-06 prot_Q06510 [cytoplasm] -> cardiolipin (1-16:1, 2-16:1, 3-16:0, 4-18:1) [mitochondrial membrane] + 1-acylglycerophosphocholine (16:0) [mitochondrial membrane]
   Genes: TAZ1

840. CL (1-16:1, 2-16:1, 3-16:0, 4-18:1) phospholipase (3-position), mitochondrial membrane (No1) (r_2607No1)
   H2O [mitochondrial membrane] + cardiolipin (1-16:1, 2-16:1, 3-16:0, 4-18:1) [mitochondrial membrane] + 1.7253e-06 prot_P53264 [cytoplasm] -> H+ [mitochondrial membrane] + palmitate [mitochondrial membrane] + monolysocardiolipin (1-16:1, 2-16:1, 4-18:1) [mitochondrial membrane]
   Genes: CLD1

841. MLCL (1-16:1, 2-16:1, 4-18:1):PC (1-16:0, 2-16:1) acyltransferase, mitochondrial membrane (No1) (r_2740No1)
   monolysocardiolipin (1-16:1, 2-16:1, 4-18:1) [mitochondrial membrane] + phosphatidylcholine (1-16:0, 2-16:1) [mitochondrial membrane] + 8.2305e-06 prot_Q06510 [cytoplasm] -> cardiolipin (1-16:1, 2-16:1, 3-16:1, 4-18:1) [mitochondrial membrane] + 1-acylglycerophosphocholine (16:0) [mitochondrial membrane]
   Genes: TAZ1

842. MLCL (1-16:1, 2-16:1, 4-18:1):PC (1-16:0, 2-16:1) acyltransferase, mitochondrial membrane (reversible) (No1) (r_2740_REVNo1)
   cardiolipin (1-16:1, 2-16:1, 3-16:1, 4-18:1) [mitochondrial membrane] + 1-acylglycerophosphocholine (16:0) [mitochondrial membrane] + 8.2305e-06 prot_Q06510 [cytoplasm] -> monolysocardiolipin (1-16:1, 2-16:1, 4-18:1) [mitochondrial membrane] + phosphatidylcholine (1-16:0, 2-16:1) [mitochondrial membrane]
   Genes: TAZ1

843. MLCL (1-16:1, 2-16:1, 4-18:1):PC (1-16:1, 2-16:1) acyltransferase, mitochondrial membrane (No1) (r_2741No1)
   monolysocardiolipin (1-16:1, 2-16:1, 4-18:1) [mitochondrial membrane] + phosphatidylcholine (1-16:1, 2-16:1) [mitochondrial membrane] + 8.2305e-06 prot_Q06510 [cytoplasm] -> cardiolipin (1-16:1, 2-16:1, 3-16:1, 4-18:1) [mitochondrial membrane] + 1-acylglycerophosphocholine (16:1) [mitochondrial membrane]
   Genes: TAZ1

844. MLCL (1-16:1, 2-16:1, 4-18:1):PC (1-16:1, 2-16:1) acyltransferase, mitochondrial membrane (reversible) (No1) (r_2741_REVNo1)
   cardiolipin (1-16:1, 2-16:1, 3-16:1, 4-18:1) [mitochondrial membrane] + 1-acylglycerophosphocholine (16:1) [mitochondrial membrane] + 8.2305e-06 prot_Q06510 [cytoplasm] -> monolysocardiolipin (1-16:1, 2-16:1, 4-18:1) [mitochondrial membrane] + phosphatidylcholine (1-16:1, 2-16:1) [mitochondrial membrane]
   Genes: TAZ1

845. MLCL (1-16:1, 2-16:1, 4-18:1):PC (1-18:0, 2-16:1) acyltransferase, mitochondrial membrane (No1) (r_2742No1)
   monolysocardiolipin (1-16:1, 2-16:1, 4-18:1) [mitochondrial membrane] + phosphatidylcholine (1-18:0, 2-16:1) [mitochondrial membrane] + 8.2305e-06 prot_Q06510 [cytoplasm] -> cardiolipin (1-16:1, 2-16:1, 3-16:1, 4-18:1) [mitochondrial membrane] + 1-acylglycerophosphocholine (18:0) [mitochondrial membrane]
   Genes: TAZ1

846. MLCL (1-16:1, 2-16:1, 4-18:1):PC (1-18:0, 2-16:1) acyltransferase, mitochondrial membrane (reversible) (No1) (r_2742_REVNo1)
   cardiolipin (1-16:1, 2-16:1, 3-16:1, 4-18:1) [mitochondrial membrane] + 1-acylglycerophosphocholine (18:0) [mitochondrial membrane] + 8.2305e-06 prot_Q06510 [cytoplasm] -> monolysocardiolipin (1-16:1, 2-16:1, 4-18:1) [mitochondrial membrane] + phosphatidylcholine (1-18:0, 2-16:1) [mitochondrial membrane]
   Genes: TAZ1

847. MLCL (1-16:1, 2-16:1, 4-18:1):PC (1-18:1, 2-16:1) acyltransferase, mitochondrial membrane (No1) (r_2743No1)
   monolysocardiolipin (1-16:1, 2-16:1, 4-18:1) [mitochondrial membrane] + phosphatidylcholine (1-18:1, 2-16:1) [mitochondrial membrane] + 8.2305e-06 prot_Q06510 [cytoplasm] -> cardiolipin (1-16:1, 2-16:1, 3-16:1, 4-18:1) [mitochondrial membrane] + 1-acylglycerophosphocholine (18:1) [mitochondrial membrane]
   Genes: TAZ1

848. MLCL (1-16:1, 2-16:1, 4-18:1):PC (1-18:1, 2-16:1) acyltransferase, mitochondrial membrane (reversible) (No1) (r_2743_REVNo1)
   cardiolipin (1-16:1, 2-16:1, 3-16:1, 4-18:1) [mitochondrial membrane] + 1-acylglycerophosphocholine (18:1) [mitochondrial membrane] + 8.2305e-06 prot_Q06510 [cytoplasm] -> monolysocardiolipin (1-16:1, 2-16:1, 4-18:1) [mitochondrial membrane] + phosphatidylcholine (1-18:1, 2-16:1) [mitochondrial membrane]
   Genes: TAZ1

849. MLCL (1-16:1, 2-16:1, 4-18:1):PC (1-16:0, 2-18:1) acyltransferase, mitochondrial membrane (No1) (r_2744No1)
   monolysocardiolipin (1-16:1, 2-16:1, 4-18:1) [mitochondrial membrane] + phosphatidylcholine (1-16:0, 2-18:1) [mitochondrial membrane] + 8.2305e-06 prot_Q06510 [cytoplasm] -> 1-acylglycerophosphocholine (16:0) [mitochondrial membrane] + cardiolipin (1-16:1, 2-16:1, 3-18:1, 4-18:1) [mitochondrial membrane]
   Genes: TAZ1

850. MLCL (2-16:1, 3-16:0, 4-18:1):PC (1-16:0, 2-16:1) acyltransferase, mitochondrial membrane (reversible) (No1) (r_2652_REVNo1)
   cardiolipin (1-16:1, 2-16:1, 3-16:0, 4-18:1) [mitochondrial membrane] + 1-acylglycerophosphocholine (16:0) [mitochondrial membrane] + 8.2305e-06 prot_Q06510 [cytoplasm] -> monolysocardiolipin (2-16:1, 3-16:0, 4-18:1) [mitochondrial membrane] + phosphatidylcholine (1-16:0, 2-16:1) [mitochondrial membrane]
   Genes: TAZ1

851. MLCL (2-16:1, 3-16:0, 4-18:1):PC (1-16:1, 2-16:1) acyltransferase, mitochondrial membrane (No1) (r_2653No1)
   monolysocardiolipin (2-16:1, 3-16:0, 4-18:1) [mitochondrial membrane] + phosphatidylcholine (1-16:1, 2-16:1) [mitochondrial membrane] + 8.2305e-06 prot_Q06510 [cytoplasm] -> cardiolipin (1-16:1, 2-16:1, 3-16:0, 4-18:1) [mitochondrial membrane] + 1-acylglycerophosphocholine (16:1) [mitochondrial membrane]
   Genes: TAZ1

852. MLCL (2-16:1, 3-16:0, 4-18:1):PC (1-16:1, 2-16:1) acyltransferase, mitochondrial membrane (reversible) (No1) (r_2653_REVNo1)
   cardiolipin (1-16:1, 2-16:1, 3-16:0, 4-18:1) [mitochondrial membrane] + 1-acylglycerophosphocholine (16:1) [mitochondrial membrane] + 8.2305e-06 prot_Q06510 [cytoplasm] -> monolysocardiolipin (2-16:1, 3-16:0, 4-18:1) [mitochondrial membrane] + phosphatidylcholine (1-16:1, 2-16:1) [mitochondrial membrane]
   Genes: TAZ1

853. MLCL (2-16:1, 3-16:0, 4-18:1):PC (1-18:0, 2-16:1) acyltransferase, mitochondrial membrane (No1) (r_2654No1)
   monolysocardiolipin (2-16:1, 3-16:0, 4-18:1) [mitochondrial membrane] + phosphatidylcholine (1-18:0, 2-16:1) [mitochondrial membrane] + 8.2305e-06 prot_Q06510 [cytoplasm] -> cardiolipin (1-16:1, 2-16:1, 3-16:0, 4-18:1) [mitochondrial membrane] + 1-acylglycerophosphocholine (18:0) [mitochondrial membrane]
   Genes: TAZ1

854. MLCL (2-16:1, 3-16:0, 4-18:1):PC (1-18:0, 2-16:1) acyltransferase, mitochondrial membrane (reversible) (No1) (r_2654_REVNo1)
   cardiolipin (1-16:1, 2-16:1, 3-16:0, 4-18:1) [mitochondrial membrane] + 1-acylglycerophosphocholine (18:0) [mitochondrial membrane] + 8.2305e-06 prot_Q06510 [cytoplasm] -> monolysocardiolipin (2-16:1, 3-16:0, 4-18:1) [mitochondrial membrane] + phosphatidylcholine (1-18:0, 2-16:1) [mitochondrial membrane]
   Genes: TAZ1

855. MLCL (2-16:1, 3-16:0, 4-18:1):PC (1-18:1, 2-16:1) acyltransferase, mitochondrial membrane (No1) (r_2655No1)
   monolysocardiolipin (2-16:1, 3-16:0, 4-18:1) [mitochondrial membrane] + phosphatidylcholine (1-18:1, 2-16:1) [mitochondrial membrane] + 8.2305e-06 prot_Q06510 [cytoplasm] -> cardiolipin (1-16:1, 2-16:1, 3-16:0, 4-18:1) [mitochondrial membrane] + 1-acylglycerophosphocholine (18:1) [mitochondrial membrane]
   Genes: TAZ1